Pathway: FoxO signaling pathway - Nasonia vitripennis (jewel wasp)
KEGG pathway nvi04068
Organism: Nasonia vitripennis (jewel wasp) (Eukaryotes > Animals > Insects > Hymenoptera)
The steps and any description are KEGG's general ones. This genome's genes are matched to them by orthology.
Class: Environmental Information Processing > Signal transduction

Interactions and regulation (reference wiring, genes placed by orthology):
  Key: -> activation, -| inhibition, => induced expression, =| repressed expression, --- binding, -+- dissociation, ..> indirect effect, -/- lost interaction, ... state change.
  babo -> Smox
  ADP -> Lkb1
  Lkb1 -> AMPKalpha/alc; foxo/100118797 [FOXO3] (phosphorylation)
  AMPKalpha/alc -> foxo/100118797 [FOXO3] (phosphorylation)
  AMP -> Lkb1
  Med/100677849 [SMAD4] -> Smox
  bsk -> foxo/100118797 [FOXO3] (phosphorylation)
  nmo -| foxo/100118797 [FOXO3] (phosphorylation)
  chico -> Pi3K92E/Pi3K21B
  Pi3K92E/Pi3K21B -> Phosphatidylinositol-3,4,5-trisphosphate
  Phosphatidylinositol-3,4,5-trisphosphate -> Pdk1
  Pdk1 -> IKKbeta; Akt (phosphorylation)
  Akt -> IKKbeta (phosphorylation)
  Akt -| foxo/100118797 [FOXO3] (phosphorylation)
  IKKbeta -| foxo/100118797 [FOXO3] (phosphorylation)
  IKKbeta -| Pten
  Pten -| Phosphatidylinositol-3,4,5-trisphosphate (dephosphorylation)
  L-Glutamate -> 100118400 [GRM1]
  100118400 [GRM1] --- homer
  homer -> Pi3K92E/Pi3K21B (indirect effect)
  Csnk1e -> foxo/100118797 [FOXO3] (phosphorylation)
  p38b -> foxo/100118797 [FOXO3] (phosphorylation)
  Cdk2 -| foxo/100118797 [FOXO3] (phosphorylation)
  Art1 -> foxo/100118797 [FOXO3] (methylation)
  Usp7 -| foxo/100118797 [FOXO3]
  foxo/100118797 [FOXO3] => cycB/CycB3; cycD; CycG; 100679197 [CDKN1B]; polo/SAK; BNIP3; Atg12; Atg8a; Cat; Sod2; tefu; 100115526 [pckA]; 100116011 [FBXO25_32]
  Egfr -> drk
  drk -> Sos
  Sos -> Ras85D
  Ras85D -> Raf
  Raf -> Dsor1 (phosphorylation)
  Dsor1 -> rl (phosphorylation)
  rl -| foxo/100118797 [FOXO3] (phosphorylation)

Genes:
  babo (100114832): TGF-beta receptor type-1 isoform X7 [K04674; EC 2.7.11.30]
  100677849: mothers against decapentaplegic homolog 4-like isoform X1 [K04501]
  Med (103315855): mothers against decapentaplegic homolog 4 isoform X1 [K04501]
  Smox (100114895): mothers against decapentaplegic homolog 3 isoform X1 [K23605]
  Lkb1 (100121672): serine/threonine-protein kinase STK11 [K07298; EC 2.7.11.1]
  AMPKalpha (100120450): 5'-AMP-activated protein kinase catalytic subunit alpha-2 isoform X2 [K07198; EC 2.7.11.31]
  alc (100120670): 5'-AMP-activated protein kinase subunit beta-2 isoform X1 [K07199]
  nmo (100121458): serine/threonine-protein kinase NLK [K04468; EC 2.7.11.24]
  Skp2 (100121294): S-phase kinase-associated protein 2 [K03875]
  100123220: histone acetyltransferase p300 isoform X2 [K04498; EC 2.3.1.48]
  Sirt1 (100122518): NAD-dependent protein deacetylase sirtuin-1 [K11411; EC 2.3.1.286]
  Usp7 (100498674): ubiquitin carboxyl-terminal hydrolase 7 [K11838; EC 3.4.19.12]
  bsk (100121916): stress-activated protein kinase JNK isoform X1 [K04440; EC 2.7.11.24]
  100679703: insulin-like growth factor I [K05459]
  100117514: LIRP [K04526]
  chico (100119908): mucin-5AC isoform X1 [K16172]
  Pi3K92E (100115810): phosphatidylinositol 4,5-bisphosphate 3-kinase catalytic subunit delta isoform [K00922; EC 2.7.1.153]
  Pi3K21B (100122747): phosphatidylinositol 3-kinase regulatory subunit alpha isoform X2 [K02649]
  Pdk1 (100115534): 3-phosphoinositide-dependent protein kinase 1 isoform X2 [K06276; EC 2.7.11.1]
  IKKbeta (100116284): inhibitor of nuclear factor kappa-B kinase subunit beta [K07209; EC 2.7.11.10]
  Pten (100117148): phosphatase and tensin homolog [K01110; EC 3.1.3.16, 3.1.3.48, 3.1.3.67]
  Akt (100122383): RAC-alpha serine/threonine-protein kinase [K04456; EC 2.7.11.1]
  100118797: forkhead box protein O-like isoform X3 [K09408]
  foxo (100123890): forkhead box protein O [K09408]
  100118400: metabotropic glutamate receptor 1 isoform X2 [K04603]
  homer (100123362): homer protein homolog 2 [K15010]
  Csnk1e (100169975): casein kinase 1 epsilon [K08960; EC 2.7.11.1]
  Egfr (100118970): epidermal growth factor receptor isoform X3 [K04361; EC 2.7.10.1]
  drk (100115944): protein enhancer of sevenless 2B isoform X1 [K04364]
  Sos (100121433): protein son of sevenless [K03099]
  Ras85D (100114262): ras-like protein 1 [K07827]
  Raf (100121496): raf homolog serine/threonine-protein kinase Raf [K04365; EC 2.7.11.1]
  Dsor1 (103318128): dual specificity mitogen-activated protein kinase kinase dSOR1 isoform X2 [K04368; EC 2.7.12.2]
  rl (100122312): mitogen-activated protein kinase 1 isoform X1 [K04371; EC 2.7.11.24]
  p38b (100114440): p38 map kinase [K04441; EC 2.7.11.24]
  Cdk2 (100117828): cyclin dependent kinase 2 isoform 1 [K02206; EC 2.7.11.22]
  Art1 (100114945): protein arginine N-methyltransferase 1 isoform X1 [K11434; EC 2.1.1.319]
  100118579: fork head domain transcription factor slp1 [K09385]
  cycB (100122223): cyclin B [K21770]
  CycB3 (100122822): G2/mitotic-specific cyclin-B3 [K21771]
  cycD (100117434): cyclin D [K10151]
  CycG (100115571): cyclin G [K10146]
  100679197: cyclin-dependent kinase inhibitor 1B isoform X1 [K06624]
  polo (100120719): serine/threonine-protein kinase polo isoform X1 [K06631; EC 2.7.11.21]
  SAK (100115256): polo-like kinase 4 [K08863; EC 2.7.11.21]
  BNIP3 (100120393): BCL2/adenovirus E1B 19 kDa protein-interacting protein 3 isoform X2 [K15464]
  Atg12 (100115078): autophagy protein 12-like [K08336]
  Atg8a (100679003): gamma-aminobutyric acid receptor-associated protein [K08341]
  Cat (100117077): catalase [K03781; EC 1.11.1.6]
  Sod2 (100113999): superoxide dismutase [Mn], mitochondrial [K04564; EC 1.15.1.1]
  tefu (100114506): serine-protein kinase ATM [K04728; EC 2.7.11.1]
  100115526: phosphoenolpyruvate carboxykinase [GTP] [K01596; EC 4.1.1.32]
  100116011: F-box only protein 32 [K10305]
